A KEGG organism pathway
Organism: Hevea brasiliensis (rubber tree) (Eukaryotes > Plants > Eudicots > Spurge family)
The steps and any description are KEGG's general ones. This genome's genes are matched to them by orthology.

Reactions
  Long-chain aldehyde => Alkane. Long-chain aldehyde <=> Alkane + CO (R09466, EC 4.1.99.5). Catalysed by aldehyde decarbonylase: 110649196, 110641046, 110638963.
  Hexadecanoic acid => 16-Hydroxypalmitate. Hexadecanoic acid + [Reduced NADPH---hemoprotein reductase] + Oxygen <=> 16-Hydroxypalmitate + [Oxidized NADPH---hemoprotein reductase] + H2O (R09451, EC 1.14.14.80, 1.14.-.-). Catalysed by fatty acid omega-hydroxylase: 110660632, 110660089, 110656077, 110656092, 110636275; long-chain fatty acid omega-monooxygenase: 110672616, 110647960.
  Feruloyl-CoA + 16-Hydroxypalmitate => 16-Feruloyloxypalmitate. Feruloyl-CoA + 16-Hydroxypalmitate <=> CoA + 16-Feruloyloxypalmitate (R09106, EC 2.3.1.188). Catalysed by omega-hydroxypalmitate O-feruloyl transferase: 110635705, 110642058, 110668960, 110668962, 110673557, 110645506, 110653537, 110636445, 110642857.
  16-Hydroxypalmitate <=> 16-Oxopalmitate (R09448, EC 1.1.-.-). Catalysed by fatty acid omega-hydroxy dehydrogenase: 110654767, 110642305.
  16-Hydroxypalmitate => 10,16-Dihydroxyhexadecanoic acid. 16-Hydroxypalmitate + NADPH + Oxygen + H+ <=> 10,16-Dihydroxyhexadecanoic acid + NADP+ + H2O (R09460, EC 1.14.-.-). Catalysed by cytochrome P450 family 77 subfamily A: 110672330, 110638353, 110633202, 110633225.
  (9Z)-Octadecenoic acid => 18-Hydroxyoleate. (9Z)-Octadecenoic acid + [Reduced NADPH---hemoprotein reductase] + Oxygen <=> 18-Hydroxyoleate + [Oxidized NADPH---hemoprotein reductase] + H2O (R09452, EC 1.14.14.80). Catalysed by long-chain fatty acid omega-monooxygenase: 110666355, 110640242; long-chain fatty acid omega-monooxygenase: 110672616, 110647960.
  18-Hydroxyoleate <=> 18-Oxooleate (R09455, EC 1.1.-.-). Catalysed by fatty acid omega-hydroxy dehydrogenase: 110654767, 110642305.
  18-Hydroxyoleate => 9,10-Epoxy-18-hydroxystearate. 18-Hydroxyoleate + Lipid hydroperoxide <=> 9,10-Epoxy-18-hydroxystearate + Alcohol (R09463, EC 1.11.2.3). Catalysed by peroxygenase: 110655524, 110657927, 110669736, 110647292.
  Docosanoic acid => 22-Hydroxydocosanoate. Docosanoic acid + NADPH + Oxygen + H+ <=> 22-Hydroxydocosanoate + NADP+ + H2O (R09454, EC 1.14.-.-). Catalysed by fatty acid omega-hydroxylase: 110634217.
  22-Hydroxydocosanoate <=> 22-Oxodocosanoate (R09456, EC 1.1.-.-). Catalysed by fatty acid omega-hydroxy dehydrogenase: 110654767, 110642305.
  (9Z)-Octadecenoic acid => 9,10-Epoxystearate. (9Z)-Octadecenoic acid + Lipid hydroperoxide <=> 9,10-Epoxystearate + Alcohol (R09462, EC 1.11.2.3). Catalysed by peroxygenase: 110655524, 110657927, 110669736, 110647292.
  9,10-Epoxystearate => 9,10-Epoxy-18-hydroxystearate. 9,10-Epoxystearate + NADPH + Oxygen + H+ <=> 9,10-Epoxy-18-hydroxystearate + NADP+ + H2O (R09453, EC 1.14.-.-). Catalysed by fatty acid omega-hydroxylase: 110648249, 110668625, 110662303.
  Long-chain acyl-CoA => Long-chain alcohol. Long-chain acyl-CoA + 2 NADPH + 2 H+ <=> Long-chain alcohol + 2 NADP+ + CoA (R10104, EC 1.2.1.84). Catalysed by alcohol-forming fatty acyl-CoA reductase: 110644253, 110655099, 110644356, 110644362, 110654150, 110654151, 110649435, 110669319, 110633197.

The pathway described above: Cutin, suberine and wax biosynthesis - Hevea brasiliensis (rubber tree)
KEGG pathway hbr00073
Class: Metabolism > Lipid metabolism
